Organism: Roseibium aggregatum. Proteins placed by automatic annotation (unreviewed entries).

Member: L-rhamnose mutarotase (EC 5.1.3.32). Genes: rhaM_1 (LAL4801_01439, A0A0M6Y0A8)
  alpha-L-rhamnose = beta-L-rhamnose [RHEA:25584]

Pathway: L-rhamnose metabolism (carbohydrate metabolism) in Roseibium aggregatum.
